Organism: Thiohalorhabdus denitrificans. Proteins placed by automatic annotation (unreviewed entries).

Member: pyruvate, water dikinase (EC 2.7.9.2). Genes: SAMN05661077_0974 (A0A0P9GHR1)
  pyruvate + ATP + H2O = phosphoenolpyruvate + AMP + phosphate + 2 H(+) [RHEA:11364]
Member: triose-phosphate isomerase (EC 5.3.1.1). Genes: tpiA (SAMN05661077_2524, A0A0P9C8N1)
  D-glyceraldehyde 3-phosphate = dihydroxyacetone phosphate [RHEA:18585]

Pathway: gluconeogenesis (carbohydrate biosynthesis) in Thiohalorhabdus denitrificans.
